FAD biosynthesis in Pseudogulbenkiania subflava DSM 22618

Class: Cofactor biosynthesis. Proteins placed by automatic annotation (unreviewed entries).

Sub-pathway: FAD from FMN
Step 1 of 1: FAD synthase (EC 2.7.7.2); riboflavin kinase (EC 2.7.1.26). Genes: SAMN02745746_00530 (A0A1Y6B8L6)
  FMN + ATP + H(+) = FAD + diphosphate [RHEA:17237]
  riboflavin + ATP = FMN + ADP + H(+) [RHEA:14357]
